Pathway: Cutin, suberine and wax biosynthesis - Amycolatopsis mediterranei S699
KEGG pathway amn00073
Organism: Amycolatopsis mediterranei S699 (Prokaryotes > Bacteria > Actinomycetota > Amycolatopsis)
Genes are placed on KEGG's reference pathway by orthology. The organism may not use every step.
Class: Metabolism > Lipid metabolism

Reactions:
Long-chain acyl-CoA + Primary alcohol => Wax ester. Long-chain acyl-CoA + Long-chain alcohol <=> CoA + Wax ester (R13459, EC 2.3.1.75). Catalysed by wax synthase / diacylglycerol O-acyltransferase: RAM_11780, RAM_12740, RAM_40410, RAM_41020.
Long-chain acyl-CoA => Long-chain alcohol. Long-chain acyl-CoA + 2 NADPH + 2 H+ <=> Long-chain alcohol + 2 NADP+ + CoA (R10104, EC 1.2.1.84). Catalysed by alcohol-forming fatty acyl-CoA reductase: RAM_09280, RAM_41680.

Compounds on the reference map, across all species:
Hexadecanoic acid; Long-chain alcohol; Feruloyl-CoA; Long-chain aldehyde; (9Z)-Octadecenoic acid; Alkane; Ketone; Secondary alcohol; Wax ester; Long-chain acyl-CoA; Docosanoic acid; 10,16-Dihydroxyhexadecanoic acid; 16-Feruloyloxypalmitate; 16-Hydroxypalmitate; 9,10-Epoxystearate; 16-Oxopalmitate; Hexadecanedioate; 18-Hydroxyoleate; 18-Oxooleate; Octadec-9-ene-1,18-dioic-acid; 9,10-Epoxy-18-hydroxystearate; 9,10,18-Trihydroxystearate; 9,10-Dihydroxystearate; 22-Hydroxydocosanoate; 22-Oxodocosanoate; Docosanedioate; Diketone

Related pathways:
Biosynthesis of unsaturated fatty acids
